A KEGG organism pathway
Organism: Nocardiopsis flavescens (Prokaryotes > Bacteria > Actinomycetota > Nocardiopsis)
Genes are placed on KEGG's reference pathway by orthology. The organism may not use every step.
Only part of this genome's gene assignments is listed here.

## Genes
- HUT17_00055: hypothetical protein [K03100; EC 3.4.21.89]
- secD (HUT17_04310): SecD/SecF fusion protein [K12257]

The pathway described above: Protein export - Nocardiopsis flavescens
KEGG pathway nfe03060
Class: Genetic Information Processing > Folding, sorting and degradation
